Pathway: Peroxisome - Curtobacterium citreum
KEGG pathway ccit04146
Organism: Curtobacterium citreum (Prokaryotes > Bacteria > Actinomycetota > Curtobacterium)
The steps and any description are KEGG's general ones. This genome's genes are matched to them by orthology.
Class: Cellular Processes > Transport and catabolism

Genes
- QPK07_08100: acyl-CoA dehydrogenase [K00232; EC 1.3.3.6]
- QPK07_04825: long-chain-fatty-acid--CoA ligase [K01897; EC 6.2.1.3]
- QPK07_06560: long-chain fatty acid--CoA ligase [K01897; EC 6.2.1.3]
- QPK07_07165: long-chain fatty acid--CoA ligase [K01897; EC 6.2.1.3]
- nudC (QPK07_04565): NAD(+) diphosphatase [K03426; EC 3.6.1.22]
- mvk (QPK07_13395): mevalonate kinase [K00869; EC 2.7.1.36]
- QPK07_16325: NADP-dependent isocitrate dehydrogenase [K00031; EC 1.1.1.42]
- QPK07_02915: catalase [K03781; EC 1.11.1.6]
- QPK07_11660: superoxide dismutase [K04564; EC 1.15.1.1]
